Organism: Selaginella moellendorffii
Source: MapMan bin assignment (PLAZA 5.0)

Factor (1):
SMO353G0350

Factor (1):
SMO228G0205

MapMan bin: Carbohydrate metabolism > starch metabolism > granule initiation
Identifier: 3.2.1
Parent bin: Carbohydrate metabolism > starch metabolism
Child terms with annotated genes: Carbohydrate metabolism > starch metabolism > granule initiation > initiation factor (PTST2) (1); Carbohydrate metabolism > starch metabolism > granule initiation > initiation factor (MRC/PII1) (1)
